Organism: Actinacidiphila reveromycinica. Proteins placed by automatic annotation (unreviewed entries).

Member: ribonucleoside-diphosphate reductase (EC 1.17.4.1). Genes: RVR_6842 (A0A7U3UWC4), RVR_6844 (A0A7U3VQQ5)
  a 2'-deoxyribonucleoside 5'-diphosphate + [thioredoxin]-disulfide + H2O = a ribonucleoside 5'-diphosphate + [thioredoxin]-dithiol [RHEA:23252]

Pathway: DNA replication (genetic information processing) in Actinacidiphila reveromycinica.
